Glycosylphosphatidylinositol-anchor biosynthesis in Talaromyces atroroseus

Class: Glycolipid biosynthesis. Proteins placed by automatic annotation (unreviewed entries).

Other members. Genes: UA08_01422 (A0A1Q5Q9J4), UA08_01240 (A0A1Q5Q9K1), UA08_01881 (A0A1Q5QB76), UA08_01418 (A0A1Q5QBB1), UA08_01775 (A0A1Q5QBT7), UA08_08615 (A0A225A6B8), UA08_07882 (A0A225A851), UA08_08301 (A0A225A939), UA08_08114 (A0A225AEH3), UA08_08658 (A0A225AG70), UA08_03516 (A0A225AJ78), UA08_06872 (A0A225ALQ3), UA08_02371 (A0A225ALY2), UA08_04723 (A0A225B1Y2), UA08_03223 (A0A225B240), UA08_00200 (A0A225B8W1), UA08_02754 (A0A225B969)
